Regulon: Rsa1.0_03981.1_g00004.1 targets (part 2 of 3)
Species: Raphanus sativus
Database: PlantRegMap
Method: promoter motif matches that lie in conserved elements or pass the FunTFBS conservation filter

Targets with a motif in a conserved element, continued:
Rsa1.0_00087.1_g00028.1, Rsa1.0_00087.1_g00040.1, Rsa1.0_00087.1_g00045.1, Rsa1.0_00087.1_g00057.1, Rsa1.0_00087.1_g00059.1, Rsa1.0_00087.1_g00069.1, Rsa1.0_00087.1_g00071.1, Rsa1.0_00087.1_g00086.1, Rsa1.0_00087.1_g00095.1, Rsa1.0_00088.1_g00003.1, Rsa1.0_00088.1_g00004.1, Rsa1.0_00088.1_g00030.1, Rsa1.0_00088.1_g00033.1, Rsa1.0_00089.1_g00025.1, Rsa1.0_00089.1_g00027.1, Rsa1.0_00089.1_g00059.1, Rsa1.0_00090.1_g00010.1, Rsa1.0_00090.1_g00023.1, Rsa1.0_00090.1_g00029.1, Rsa1.0_00090.1_g00036.1, Rsa1.0_00091.1_g00020.1, Rsa1.0_00091.1_g00024.1, Rsa1.0_00091.1_g00025.1, Rsa1.0_00092.1_g00019.1, Rsa1.0_00092.1_g00022.1,
Rsa1.0_00092.1_g00058.1, Rsa1.0_00092.1_g00061.1, Rsa1.0_00092.1_g00081.1, Rsa1.0_00092.1_g00082.1, Rsa1.0_00093.1_g00002.1, Rsa1.0_00093.1_g00022.1, Rsa1.0_00093.1_g00024.1, Rsa1.0_00093.1_g00031.1, Rsa1.0_00093.1_g00032.1, Rsa1.0_00093.1_g00033.1, Rsa1.0_00093.1_g00035.1, Rsa1.0_00093.1_g00049.1, Rsa1.0_00094.1_g00028.1, Rsa1.0_00094.1_g00029.1, Rsa1.0_00095.1_g00014.1, Rsa1.0_00096.1_g00011.1, Rsa1.0_00096.1_g00013.1, Rsa1.0_00096.1_g00026.1, Rsa1.0_00097.1_g00035.1, Rsa1.0_00098.1_g00002.1, Rsa1.0_00098.1_g00004.1, Rsa1.0_00098.1_g00006.1, Rsa1.0_00098.1_g00012.1, Rsa1.0_00098.1_g00018.1, Rsa1.0_00098.1_g00023.1,
Rsa1.0_00098.1_g00031.1, Rsa1.0_00098.1_g00033.1, Rsa1.0_00099.1_g00009.1, Rsa1.0_00100.1_g00010.1, Rsa1.0_00100.1_g00012.1, Rsa1.0_00100.1_g00016.1, Rsa1.0_00100.1_g00046.1, Rsa1.0_00101.1_g00003.1, Rsa1.0_00101.1_g00014.1, Rsa1.0_00102.1_g00003.1, Rsa1.0_00102.1_g00024.1, Rsa1.0_00103.1_g00008.1, Rsa1.0_00104.1_g00009.1, Rsa1.0_00104.1_g00010.1, Rsa1.0_00104.1_g00017.1, Rsa1.0_00105.1_g00002.1, Rsa1.0_00105.1_g00018.1, Rsa1.0_00105.1_g00020.1, Rsa1.0_00105.1_g00034.1, Rsa1.0_00107.1_g00010.1, Rsa1.0_00107.1_g00017.1, Rsa1.0_00107.1_g00020.1, Rsa1.0_00107.1_g00022.1, Rsa1.0_00107.1_g00026.1, Rsa1.0_00107.1_g00031.1,
Rsa1.0_00107.1_g00032.1, Rsa1.0_00107.1_g00033.1, Rsa1.0_00107.1_g00041.1, Rsa1.0_00107.1_g00060.1, Rsa1.0_00108.1_g00003.1, Rsa1.0_00108.1_g00038.1, Rsa1.0_00108.1_g00065.1, Rsa1.0_00108.1_g00070.1, Rsa1.0_00108.1_g00073.1, Rsa1.0_00108.1_g00075.1, Rsa1.0_00108.1_g00077.1, Rsa1.0_00108.1_g00078.1, Rsa1.0_00110.1_g00004.1, Rsa1.0_00110.1_g00011.1, Rsa1.0_00110.1_g00030.1, Rsa1.0_00111.1_g00016.1, Rsa1.0_00111.1_g00019.1, Rsa1.0_00111.1_g00069.1, Rsa1.0_00112.1_g00002.1, Rsa1.0_00112.1_g00003.1, Rsa1.0_00112.1_g00007.1, Rsa1.0_00112.1_g00019.1, Rsa1.0_00112.1_g00025.1, Rsa1.0_00113.1_g00011.1, Rsa1.0_00113.1_g00021.1,
Rsa1.0_00114.1_g00026.1, Rsa1.0_00115.1_g00010.1, Rsa1.0_00115.1_g00021.1, Rsa1.0_00115.1_g00022.1, Rsa1.0_00116.1_g00001.1, Rsa1.0_00116.1_g00002.1, Rsa1.0_00116.1_g00005.1, Rsa1.0_00116.1_g00025.1, Rsa1.0_00117.1_g00016.1, Rsa1.0_00118.1_g00022.1, Rsa1.0_00119.1_g00010.1, Rsa1.0_00119.1_g00014.1, Rsa1.0_00119.1_g00016.1, Rsa1.0_00119.1_g00019.1, Rsa1.0_00119.1_g00050.1, Rsa1.0_00119.1_g00053.1, Rsa1.0_00120.1_g00007.1, Rsa1.0_00121.1_g00005.1, Rsa1.0_00121.1_g00008.1, Rsa1.0_00121.1_g00010.1, Rsa1.0_00121.1_g00011.1, Rsa1.0_00121.1_g00012.1, Rsa1.0_00121.1_g00039.1, Rsa1.0_00121.1_g00040.1, Rsa1.0_00122.1_g00018.1,
Rsa1.0_00122.1_g00027.1, Rsa1.0_00122.1_g00029.1, Rsa1.0_00123.1_g00005.1, Rsa1.0_00123.1_g00013.1, Rsa1.0_00123.1_g00016.1, Rsa1.0_00123.1_g00017.1, Rsa1.0_00123.1_g00025.1, Rsa1.0_00123.1_g00031.1, Rsa1.0_00123.1_g00035.1, Rsa1.0_00123.1_g00055.1, Rsa1.0_00123.1_g00056.1, Rsa1.0_00123.1_g00065.1, Rsa1.0_00123.1_g00067.1, Rsa1.0_00124.1_g00014.1, Rsa1.0_00124.1_g00015.1, Rsa1.0_00124.1_g00024.1, Rsa1.0_00124.1_g00025.1, Rsa1.0_00125.1_g00008.1, Rsa1.0_00125.1_g00012.1, Rsa1.0_00125.1_g00016.1, Rsa1.0_00125.1_g00023.1, Rsa1.0_00126.1_g00014.1, Rsa1.0_00126.1_g00016.1, Rsa1.0_00127.1_g00009.1, Rsa1.0_00127.1_g00030.1,
Rsa1.0_00127.1_g00031.1, Rsa1.0_00128.1_g00018.1, Rsa1.0_00128.1_g00043.1, Rsa1.0_00129.1_g00010.1, Rsa1.0_00129.1_g00022.1, Rsa1.0_00130.1_g00002.1, Rsa1.0_00131.1_g00017.1, Rsa1.0_00131.1_g00034.1, Rsa1.0_00131.1_g00044.1, Rsa1.0_00131.1_g00045.1, Rsa1.0_00131.1_g00052.1, Rsa1.0_00131.1_g00053.1, Rsa1.0_00131.1_g00058.1, Rsa1.0_00131.1_g00059.1, Rsa1.0_00131.1_g00060.1, Rsa1.0_00132.1_g00010.1, Rsa1.0_00134.1_g00026.1, Rsa1.0_00135.1_g00009.1, Rsa1.0_00136.1_g00017.1, Rsa1.0_00136.1_g00024.1, Rsa1.0_00138.1_g00005.1, Rsa1.0_00138.1_g00006.1, Rsa1.0_00138.1_g00024.1, Rsa1.0_00139.1_g00006.1, Rsa1.0_00139.1_g00007.1,
Rsa1.0_00139.1_g00016.1, Rsa1.0_00139.1_g00017.1, Rsa1.0_00139.1_g00043.1, Rsa1.0_00140.1_g00007.1, Rsa1.0_00140.1_g00016.1, Rsa1.0_00143.1_g00007.1, Rsa1.0_00144.1_g00024.1, Rsa1.0_00145.1_g00012.1, Rsa1.0_00145.1_g00022.1, Rsa1.0_00145.1_g00026.1, Rsa1.0_00146.1_g00010.1, Rsa1.0_00146.1_g00012.1, Rsa1.0_00148.1_g00012.1, Rsa1.0_00149.1_g00002.1, Rsa1.0_00151.1_g00005.1, Rsa1.0_00151.1_g00012.1, Rsa1.0_00152.1_g00004.1, Rsa1.0_00152.1_g00013.1, Rsa1.0_00152.1_g00024.1, Rsa1.0_00153.1_g00002.1, Rsa1.0_00153.1_g00010.1, Rsa1.0_00153.1_g00018.1, Rsa1.0_00153.1_g00029.1, Rsa1.0_00153.1_g00031.1, Rsa1.0_00153.1_g00033.1,
Rsa1.0_00153.1_g00041.1, Rsa1.0_00154.1_g00005.1, Rsa1.0_00154.1_g00016.1, Rsa1.0_00154.1_g00017.1, Rsa1.0_00154.1_g00034.1, Rsa1.0_00155.1_g00014.1, Rsa1.0_00156.1_g00008.1, Rsa1.0_00157.1_g00031.1, Rsa1.0_00157.1_g00045.1, Rsa1.0_00158.1_g00024.1, Rsa1.0_00159.1_g00020.1, Rsa1.0_00159.1_g00045.1, Rsa1.0_00161.1_g00005.1, Rsa1.0_00161.1_g00007.1, Rsa1.0_00161.1_g00021.1, Rsa1.0_00161.1_g00022.1, Rsa1.0_00162.1_g00002.1, Rsa1.0_00163.1_g00013.1, Rsa1.0_00164.1_g00007.1, Rsa1.0_00164.1_g00015.1, Rsa1.0_00165.1_g00005.1, Rsa1.0_00165.1_g00007.1, Rsa1.0_00165.1_g00015.1, Rsa1.0_00166.1_g00001.1, Rsa1.0_00166.1_g00002.1,
Rsa1.0_00166.1_g00010.1, Rsa1.0_00168.1_g00001.1, Rsa1.0_00168.1_g00013.1, Rsa1.0_00168.1_g00018.1, Rsa1.0_00168.1_g00023.1, Rsa1.0_00168.1_g00024.1, Rsa1.0_00168.1_g00025.1, Rsa1.0_00170.1_g00008.1, Rsa1.0_00170.1_g00025.1, Rsa1.0_00171.1_g00018.1, Rsa1.0_00172.1_g00001.1, Rsa1.0_00173.1_g00007.1, Rsa1.0_00173.1_g00035.1, Rsa1.0_00173.1_g00039.1, Rsa1.0_00175.1_g00010.1, Rsa1.0_00176.1_g00018.1, Rsa1.0_00176.1_g00022.1, Rsa1.0_00178.1_g00009.1, Rsa1.0_00178.1_g00010.1, Rsa1.0_00178.1_g00021.1, Rsa1.0_00178.1_g00022.1, Rsa1.0_00179.1_g00015.1, Rsa1.0_00179.1_g00017.1, Rsa1.0_00180.1_g00004.1, Rsa1.0_00180.1_g00018.1,
Rsa1.0_00181.1_g00005.1, Rsa1.0_00183.1_g00009.1, Rsa1.0_00185.1_g00008.1, Rsa1.0_00186.1_g00012.1, Rsa1.0_00186.1_g00017.1, Rsa1.0_00187.1_g00005.1, Rsa1.0_00187.1_g00013.1, Rsa1.0_00188.1_g00004.1, Rsa1.0_00188.1_g00009.1, Rsa1.0_00190.1_g00003.1, Rsa1.0_00190.1_g00004.1, Rsa1.0_00190.1_g00016.1, Rsa1.0_00190.1_g00025.1, Rsa1.0_00190.1_g00029.1, Rsa1.0_00190.1_g00033.1, Rsa1.0_00190.1_g00039.1, Rsa1.0_00190.1_g00056.1, Rsa1.0_00191.1_g00007.1, Rsa1.0_00191.1_g00022.1, Rsa1.0_00193.1_g00012.1, Rsa1.0_00193.1_g00013.1, Rsa1.0_00193.1_g00014.1, Rsa1.0_00194.1_g00004.1, Rsa1.0_00194.1_g00014.1, Rsa1.0_00195.1_g00004.1,
Rsa1.0_00195.1_g00034.1, Rsa1.0_00196.1_g00001.1, Rsa1.0_00196.1_g00002.1, Rsa1.0_00196.1_g00010.1, Rsa1.0_00196.1_g00020.1, Rsa1.0_00197.1_g00016.1, Rsa1.0_00197.1_g00023.1, Rsa1.0_00197.1_g00024.1, Rsa1.0_00197.1_g00027.1, Rsa1.0_00198.1_g00033.1, Rsa1.0_00199.1_g00035.1, Rsa1.0_00200.1_g00025.1, Rsa1.0_00200.1_g00028.1, Rsa1.0_00201.1_g00019.1, Rsa1.0_00201.1_g00031.1, Rsa1.0_00201.1_g00038.1, Rsa1.0_00203.1_g00001.1, Rsa1.0_00204.1_g00014.1, Rsa1.0_00204.1_g00021.1, Rsa1.0_00205.1_g00030.1, Rsa1.0_00205.1_g00045.1, Rsa1.0_00207.1_g00003.1, Rsa1.0_00207.1_g00021.1, Rsa1.0_00207.1_g00026.1, Rsa1.0_00211.1_g00007.1,
Rsa1.0_00211.1_g00016.1, Rsa1.0_00211.1_g00023.1, Rsa1.0_00211.1_g00024.1, Rsa1.0_00211.1_g00025.1, Rsa1.0_00211.1_g00026.1, Rsa1.0_00212.1_g00005.1, Rsa1.0_00212.1_g00006.1, Rsa1.0_00212.1_g00007.1, Rsa1.0_00212.1_g00012.1, Rsa1.0_00212.1_g00022.1, Rsa1.0_00213.1_g00005.1, Rsa1.0_00213.1_g00019.1, Rsa1.0_00213.1_g00022.1, Rsa1.0_00214.1_g00007.1, Rsa1.0_00214.1_g00018.1, Rsa1.0_00215.1_g00004.1, Rsa1.0_00215.1_g00013.1, Rsa1.0_00215.1_g00030.1, Rsa1.0_00215.1_g00031.1, Rsa1.0_00216.1_g00008.1, Rsa1.0_00216.1_g00020.1, Rsa1.0_00217.1_g00006.1, Rsa1.0_00217.1_g00010.1, Rsa1.0_00218.1_g00002.1, Rsa1.0_00218.1_g00019.1,
Rsa1.0_00220.1_g00012.1, Rsa1.0_00221.1_g00002.1, Rsa1.0_00221.1_g00022.1, Rsa1.0_00222.1_g00008.1, Rsa1.0_00223.1_g00004.1, Rsa1.0_00223.1_g00007.1, Rsa1.0_00223.1_g00008.1, Rsa1.0_00223.1_g00015.1, Rsa1.0_00223.1_g00016.1, Rsa1.0_00223.1_g00022.1, Rsa1.0_00224.1_g00007.1, Rsa1.0_00224.1_g00015.1, Rsa1.0_00224.1_g00029.1, Rsa1.0_00224.1_g00033.1, Rsa1.0_00224.1_g00046.1, Rsa1.0_00226.1_g00014.1, Rsa1.0_00226.1_g00017.1, Rsa1.0_00227.1_g00005.1, Rsa1.0_00228.1_g00003.1, Rsa1.0_00228.1_g00008.1, Rsa1.0_00229.1_g00006.1, Rsa1.0_00233.1_g00001.1, Rsa1.0_00233.1_g00002.1, Rsa1.0_00236.1_g00014.1, Rsa1.0_00236.1_g00018.1,
Rsa1.0_00236.1_g00020.1, Rsa1.0_00237.1_g00001.1, Rsa1.0_00237.1_g00002.1, Rsa1.0_00237.1_g00031.1, Rsa1.0_00237.1_g00033.1, Rsa1.0_00237.1_g00036.1, Rsa1.0_00237.1_g00043.1, Rsa1.0_00239.1_g00004.1, Rsa1.0_00239.1_g00015.1, Rsa1.0_00240.1_g00010.1, Rsa1.0_00240.1_g00011.1, Rsa1.0_00241.1_g00005.1, Rsa1.0_00241.1_g00012.1, Rsa1.0_00242.1_g00002.1, Rsa1.0_00243.1_g00005.1, Rsa1.0_00243.1_g00006.1, Rsa1.0_00243.1_g00020.1, Rsa1.0_00243.1_g00021.1, Rsa1.0_00243.1_g00024.1, Rsa1.0_00244.1_g00013.1, Rsa1.0_00244.1_g00019.1, Rsa1.0_00245.1_g00007.1, Rsa1.0_00245.1_g00009.1, Rsa1.0_00245.1_g00011.1, Rsa1.0_00245.1_g00013.1,
Rsa1.0_00245.1_g00016.1, Rsa1.0_00246.1_g00007.1, Rsa1.0_00246.1_g00009.1, Rsa1.0_00246.1_g00013.1, Rsa1.0_00246.1_g00019.1, Rsa1.0_00247.1_g00006.1, Rsa1.0_00247.1_g00009.1, Rsa1.0_00247.1_g00015.1, Rsa1.0_00247.1_g00020.1, Rsa1.0_00247.1_g00021.1, Rsa1.0_00248.1_g00004.1, Rsa1.0_00249.1_g00006.1, Rsa1.0_00250.1_g00017.1, Rsa1.0_00250.1_g00028.1, Rsa1.0_00251.1_g00007.1, Rsa1.0_00251.1_g00017.1, Rsa1.0_00251.1_g00020.1, Rsa1.0_00252.1_g00009.1, Rsa1.0_00252.1_g00011.1, Rsa1.0_00252.1_g00018.1, Rsa1.0_00253.1_g00005.1, Rsa1.0_00253.1_g00008.1, Rsa1.0_00254.1_g00001.1, Rsa1.0_00254.1_g00011.1, Rsa1.0_00255.1_g00002.1,
Rsa1.0_00255.1_g00006.1, Rsa1.0_00257.1_g00007.1, Rsa1.0_00260.1_g00004.1, Rsa1.0_00261.1_g00013.1, Rsa1.0_00262.1_g00010.1, Rsa1.0_00263.1_g00004.1, Rsa1.0_00263.1_g00024.1, Rsa1.0_00265.1_g00014.1, Rsa1.0_00266.1_g00003.1, Rsa1.0_00269.1_g00009.1, Rsa1.0_00269.1_g00023.1, Rsa1.0_00269.1_g00045.1, Rsa1.0_00271.1_g00002.1, Rsa1.0_00271.1_g00011.1, Rsa1.0_00271.1_g00021.1, Rsa1.0_00272.1_g00011.1, Rsa1.0_00272.1_g00017.1, Rsa1.0_00273.1_g00013.1, Rsa1.0_00273.1_g00028.1, Rsa1.0_00273.1_g00036.1, Rsa1.0_00275.1_g00014.1, Rsa1.0_00275.1_g00017.1, Rsa1.0_00276.1_g00014.1, Rsa1.0_00277.1_g00019.1, Rsa1.0_00278.1_g00027.1,
Rsa1.0_00280.1_g00006.1, Rsa1.0_00280.1_g00018.1, Rsa1.0_00280.1_g00021.1, Rsa1.0_00281.1_g00006.1, Rsa1.0_00281.1_g00007.1, Rsa1.0_00284.1_g00003.1, Rsa1.0_00284.1_g00004.1, Rsa1.0_00284.1_g00005.1, Rsa1.0_00284.1_g00025.1, Rsa1.0_00285.1_g00012.1, Rsa1.0_00285.1_g00016.1, Rsa1.0_00286.1_g00009.1, Rsa1.0_00286.1_g00010.1, Rsa1.0_00288.1_g00002.1, Rsa1.0_00288.1_g00003.1, Rsa1.0_00288.1_g00006.1, Rsa1.0_00292.1_g00003.1, Rsa1.0_00293.1_g00007.1, Rsa1.0_00294.1_g00016.1, Rsa1.0_00294.1_g00017.1, Rsa1.0_00294.1_g00018.1, Rsa1.0_00295.1_g00013.1, Rsa1.0_00295.1_g00015.1, Rsa1.0_00296.1_g00005.1, Rsa1.0_00296.1_g00010.1,
Rsa1.0_00296.1_g00011.1, Rsa1.0_00296.1_g00012.1, Rsa1.0_00296.1_g00013.1, Rsa1.0_00299.1_g00009.1, Rsa1.0_00300.1_g00007.1, Rsa1.0_00301.1_g00014.1, Rsa1.0_00301.1_g00017.1, Rsa1.0_00301.1_g00022.1, Rsa1.0_00301.1_g00039.1, Rsa1.0_00301.1_g00049.1, Rsa1.0_00301.1_g00053.1, Rsa1.0_00302.1_g00006.1, Rsa1.0_00302.1_g00014.1, Rsa1.0_00302.1_g00019.1, Rsa1.0_00303.1_g00008.1, Rsa1.0_00304.1_g00005.1, Rsa1.0_00304.1_g00013.1, Rsa1.0_00305.1_g00005.1, Rsa1.0_00305.1_g00006.1, Rsa1.0_00305.1_g00007.1, Rsa1.0_00305.1_g00020.1, Rsa1.0_00307.1_g00016.1, Rsa1.0_00308.1_g00004.1, Rsa1.0_00308.1_g00005.1, Rsa1.0_00308.1_g00013.1,
Rsa1.0_00308.1_g00014.1, Rsa1.0_00309.1_g00008.1, Rsa1.0_00309.1_g00010.1, Rsa1.0_00311.1_g00006.1, Rsa1.0_00320.1_g00014.1, Rsa1.0_00321.1_g00013.1, Rsa1.0_00321.1_g00014.1, Rsa1.0_00321.1_g00018.1, Rsa1.0_00321.1_g00019.1, Rsa1.0_00322.1_g00007.1, Rsa1.0_00322.1_g00017.1, Rsa1.0_00323.1_g00001.1, Rsa1.0_00323.1_g00007.1, Rsa1.0_00323.1_g00008.1, Rsa1.0_00324.1_g00008.1, Rsa1.0_00324.1_g00022.1, Rsa1.0_00326.1_g00017.1, Rsa1.0_00326.1_g00027.1, Rsa1.0_00327.1_g00001.1, Rsa1.0_00328.1_g00007.1, Rsa1.0_00328.1_g00010.1, Rsa1.0_00328.1_g00011.1, Rsa1.0_00329.1_g00038.1, Rsa1.0_00329.1_g00042.1, Rsa1.0_00330.1_g00014.1,
Rsa1.0_00333.1_g00006.1, Rsa1.0_00333.1_g00011.1, Rsa1.0_00333.1_g00013.1, Rsa1.0_00333.1_g00016.1, Rsa1.0_00335.1_g00020.1, Rsa1.0_00336.1_g00003.1, Rsa1.0_00336.1_g00032.1, Rsa1.0_00336.1_g00039.1, Rsa1.0_00336.1_g00049.1, Rsa1.0_00337.1_g00003.1, Rsa1.0_00338.1_g00005.1, Rsa1.0_00339.1_g00014.1, Rsa1.0_00339.1_g00017.1, Rsa1.0_00339.1_g00018.1, Rsa1.0_00341.1_g00020.1, Rsa1.0_00341.1_g00034.1, Rsa1.0_00341.1_g00042.1, Rsa1.0_00341.1_g00047.1, Rsa1.0_00343.1_g00004.1, Rsa1.0_00343.1_g00005.1, Rsa1.0_00343.1_g00018.1, Rsa1.0_00344.1_g00015.1, Rsa1.0_00346.1_g00016.1, Rsa1.0_00347.1_g00012.1, Rsa1.0_00348.1_g00003.1,
Rsa1.0_00348.1_g00016.1, Rsa1.0_00351.1_g00013.1, Rsa1.0_00351.1_g00014.1, Rsa1.0_00351.1_g00030.1, Rsa1.0_00351.1_g00035.1, Rsa1.0_00353.1_g00005.1, Rsa1.0_00353.1_g00010.1, Rsa1.0_00354.1_g00018.1, Rsa1.0_00354.1_g00027.1, Rsa1.0_00356.1_g00014.1, Rsa1.0_00358.1_g00007.1, Rsa1.0_00358.1_g00011.1, Rsa1.0_00360.1_g00009.1, Rsa1.0_00361.1_g00014.1, Rsa1.0_00362.1_g00001.1, Rsa1.0_00362.1_g00014.1, Rsa1.0_00362.1_g00018.1, Rsa1.0_00362.1_g00031.1, Rsa1.0_00362.1_g00032.1, Rsa1.0_00363.1_g00007.1, Rsa1.0_00363.1_g00008.1, Rsa1.0_00363.1_g00022.1, Rsa1.0_00364.1_g00001.1, Rsa1.0_00364.1_g00005.1, Rsa1.0_00365.1_g00001.1,
Rsa1.0_00366.1_g00002.1, Rsa1.0_00367.1_g00005.1, Rsa1.0_00369.1_g00008.1, Rsa1.0_00369.1_g00015.1, Rsa1.0_00372.1_g00005.1, Rsa1.0_00372.1_g00006.1, Rsa1.0_00372.1_g00009.1, Rsa1.0_00373.1_g00007.1, Rsa1.0_00373.1_g00008.1, Rsa1.0_00373.1_g00009.1, Rsa1.0_00373.1_g00016.1, Rsa1.0_00374.1_g00024.1, Rsa1.0_00375.1_g00006.1, Rsa1.0_00377.1_g00009.1, Rsa1.0_00377.1_g00010.1, Rsa1.0_00377.1_g00011.1, Rsa1.0_00378.1_g00011.1, Rsa1.0_00379.1_g00001.1, Rsa1.0_00379.1_g00018.1, Rsa1.0_00380.1_g00013.1, Rsa1.0_00382.1_g00015.1, Rsa1.0_00382.1_g00030.1, Rsa1.0_00383.1_g00019.1, Rsa1.0_00384.1_g00001.1, Rsa1.0_00385.1_g00010.1,
Rsa1.0_00386.1_g00013.1, Rsa1.0_00386.1_g00014.1, Rsa1.0_00386.1_g00023.1, Rsa1.0_00387.1_g00007.1, Rsa1.0_00387.1_g00011.1, Rsa1.0_00387.1_g00015.1, Rsa1.0_00387.1_g00030.1, Rsa1.0_00387.1_g00031.1, Rsa1.0_00387.1_g00033.1, Rsa1.0_00387.1_g00057.1, Rsa1.0_00389.1_g00016.1, Rsa1.0_00392.1_g00005.1, Rsa1.0_00392.1_g00006.1, Rsa1.0_00393.1_g00011.1, Rsa1.0_00394.1_g00003.1, Rsa1.0_00394.1_g00004.1, Rsa1.0_00396.1_g00002.1, Rsa1.0_00398.1_g00012.1, Rsa1.0_00399.1_g00021.1, Rsa1.0_00403.1_g00007.1, Rsa1.0_00406.1_g00003.1, Rsa1.0_00407.1_g00002.1, Rsa1.0_00407.1_g00008.1, Rsa1.0_00409.1_g00007.1, Rsa1.0_00409.1_g00013.1,
Rsa1.0_00409.1_g00014.1, Rsa1.0_00409.1_g00020.1, Rsa1.0_00411.1_g00012.1, Rsa1.0_00412.1_g00001.1, Rsa1.0_00412.1_g00002.1, Rsa1.0_00412.1_g00003.1, Rsa1.0_00412.1_g00011.1, Rsa1.0_00412.1_g00016.1, Rsa1.0_00413.1_g00006.1, Rsa1.0_00413.1_g00007.1, Rsa1.0_00413.1_g00008.1, Rsa1.0_00413.1_g00011.1, Rsa1.0_00413.1_g00022.1, Rsa1.0_00414.1_g00006.1, Rsa1.0_00414.1_g00012.1, Rsa1.0_00414.1_g00021.1, Rsa1.0_00415.1_g00011.1, Rsa1.0_00416.1_g00002.1, Rsa1.0_00416.1_g00003.1, Rsa1.0_00416.1_g00021.1, Rsa1.0_00416.1_g00022.1, Rsa1.0_00417.1_g00020.1, Rsa1.0_00417.1_g00022.1, Rsa1.0_00417.1_g00033.1, Rsa1.0_00418.1_g00014.1,
Rsa1.0_00419.1_g00005.1, Rsa1.0_00419.1_g00012.1, Rsa1.0_00419.1_g00013.1, Rsa1.0_00421.1_g00013.1, Rsa1.0_00423.1_g00013.1, Rsa1.0_00423.1_g00014.1, Rsa1.0_00423.1_g00020.1, Rsa1.0_00424.1_g00012.1, Rsa1.0_00425.1_g00018.1, Rsa1.0_00425.1_g00020.1, Rsa1.0_00425.1_g00023.1, Rsa1.0_00426.1_g00005.1, Rsa1.0_00427.1_g00003.1, Rsa1.0_00427.1_g00004.1, Rsa1.0_00427.1_g00012.1, Rsa1.0_00427.1_g00020.1, Rsa1.0_00428.1_g00004.1, Rsa1.0_00429.1_g00008.1, Rsa1.0_00429.1_g00009.1, Rsa1.0_00431.1_g00008.1, Rsa1.0_00431.1_g00012.1, Rsa1.0_00433.1_g00008.1, Rsa1.0_00437.1_g00014.1, Rsa1.0_00439.1_g00009.1, Rsa1.0_00439.1_g00016.1,
Rsa1.0_00439.1_g00017.1, Rsa1.0_00441.1_g00006.1, Rsa1.0_00446.1_g00001.1, Rsa1.0_00447.1_g00002.1, Rsa1.0_00447.1_g00012.1, Rsa1.0_00451.1_g00010.1, Rsa1.0_00451.1_g00031.1, Rsa1.0_00451.1_g00032.1, Rsa1.0_00451.1_g00040.1, Rsa1.0_00451.1_g00044.1, Rsa1.0_00453.1_g00009.1, Rsa1.0_00454.1_g00013.1, Rsa1.0_00455.1_g00016.1, Rsa1.0_00457.1_g00022.1, Rsa1.0_00457.1_g00038.1, Rsa1.0_00458.1_g00004.1, Rsa1.0_00459.1_g00010.1, Rsa1.0_00460.1_g00006.1, Rsa1.0_00460.1_g00024.1, Rsa1.0_00462.1_g00003.1, Rsa1.0_00463.1_g00009.1, Rsa1.0_00464.1_g00001.1, Rsa1.0_00465.1_g00002.1, Rsa1.0_00466.1_g00021.1, Rsa1.0_00467.1_g00004.1,
Rsa1.0_00467.1_g00006.1, Rsa1.0_00467.1_g00007.1, Rsa1.0_00467.1_g00009.1, Rsa1.0_00467.1_g00010.1, Rsa1.0_00468.1_g00001.1, Rsa1.0_00468.1_g00002.1, Rsa1.0_00469.1_g00011.1, Rsa1.0_00469.1_g00019.1, Rsa1.0_00471.1_g00003.1, Rsa1.0_00472.1_g00013.1, Rsa1.0_00472.1_g00015.1, Rsa1.0_00472.1_g00016.1, Rsa1.0_00472.1_g00031.1, Rsa1.0_00473.1_g00018.1, Rsa1.0_00475.1_g00001.1, Rsa1.0_00475.1_g00011.1, Rsa1.0_00476.1_g00004.1, Rsa1.0_00476.1_g00018.1, Rsa1.0_00476.1_g00042.1, Rsa1.0_00476.1_g00054.1, Rsa1.0_00477.1_g00002.1, Rsa1.0_00477.1_g00003.1, Rsa1.0_00477.1_g00013.1, Rsa1.0_00478.1_g00006.1, Rsa1.0_00478.1_g00008.1,
Rsa1.0_00479.1_g00006.1, Rsa1.0_00482.1_g00012.1, Rsa1.0_00483.1_g00008.1, Rsa1.0_00484.1_g00003.1, Rsa1.0_00484.1_g00008.1, Rsa1.0_00484.1_g00009.1, Rsa1.0_00484.1_g00012.1, Rsa1.0_00484.1_g00018.1, Rsa1.0_00485.1_g00001.1, Rsa1.0_00485.1_g00014.1, Rsa1.0_00487.1_g00009.1, Rsa1.0_00490.1_g00003.1, Rsa1.0_00490.1_g00004.1, Rsa1.0_00490.1_g00015.1, Rsa1.0_00491.1_g00008.1, Rsa1.0_00491.1_g00013.1, Rsa1.0_00492.1_g00003.1, Rsa1.0_00494.1_g00009.1, Rsa1.0_00494.1_g00010.1, Rsa1.0_00496.1_g00002.1, Rsa1.0_00497.1_g00006.1, Rsa1.0_00497.1_g00012.1, Rsa1.0_00497.1_g00014.1, Rsa1.0_00498.1_g00012.1, Rsa1.0_00502.1_g00017.1,
Rsa1.0_00503.1_g00008.1, Rsa1.0_00503.1_g00022.1, Rsa1.0_00506.1_g00001.1, Rsa1.0_00507.1_g00013.1, Rsa1.0_00509.1_g00008.1, Rsa1.0_00509.1_g00013.1, Rsa1.0_00510.1_g00002.1, Rsa1.0_00510.1_g00003.1, Rsa1.0_00512.1_g00015.1, Rsa1.0_00512.1_g00016.1, Rsa1.0_00514.1_g00007.1, Rsa1.0_00516.1_g00017.1, Rsa1.0_00517.1_g00017.1, Rsa1.0_00521.1_g00001.1, Rsa1.0_00521.1_g00007.1, Rsa1.0_00522.1_g00005.1, Rsa1.0_00522.1_g00006.1, Rsa1.0_00522.1_g00012.1, Rsa1.0_00522.1_g00013.1, Rsa1.0_00522.1_g00014.1, Rsa1.0_00524.1_g00009.1, Rsa1.0_00524.1_g00010.1, Rsa1.0_00524.1_g00017.1, Rsa1.0_00525.1_g00013.1, Rsa1.0_00526.1_g00003.1,
Rsa1.0_00527.1_g00001.1, Rsa1.0_00527.1_g00007.1, Rsa1.0_00527.1_g00009.1, Rsa1.0_00528.1_g00011.1, Rsa1.0_00528.1_g00012.1, Rsa1.0_00528.1_g00013.1, Rsa1.0_00528.1_g00014.1, Rsa1.0_00531.1_g00003.1, Rsa1.0_00531.1_g00008.1, Rsa1.0_00533.1_g00003.1, Rsa1.0_00533.1_g00013.1, Rsa1.0_00533.1_g00014.1, Rsa1.0_00533.1_g00017.1, Rsa1.0_00533.1_g00018.1, Rsa1.0_00538.1_g00011.1, Rsa1.0_00540.1_g00008.1, Rsa1.0_00541.1_g00007.1, Rsa1.0_00542.1_g00002.1, Rsa1.0_00542.1_g00003.1, Rsa1.0_00542.1_g00010.1, Rsa1.0_00544.1_g00002.1, Rsa1.0_00545.1_g00003.1, Rsa1.0_00545.1_g00018.1, Rsa1.0_00546.1_g00006.1, Rsa1.0_00546.1_g00020.1,
Rsa1.0_00547.1_g00003.1, Rsa1.0_00549.1_g00014.1, Rsa1.0_00551.1_g00010.1, Rsa1.0_00551.1_g00017.1, Rsa1.0_00552.1_g00011.1, Rsa1.0_00552.1_g00017.1, Rsa1.0_00552.1_g00022.1, Rsa1.0_00552.1_g00023.1, Rsa1.0_00553.1_g00004.1, Rsa1.0_00553.1_g00006.1, Rsa1.0_00553.1_g00014.1, Rsa1.0_00553.1_g00019.1, Rsa1.0_00554.1_g00003.1, Rsa1.0_00556.1_g00008.1, Rsa1.0_00556.1_g00014.1, Rsa1.0_00556.1_g00016.1, Rsa1.0_00556.1_g00041.1, Rsa1.0_00557.1_g00005.1, Rsa1.0_00557.1_g00008.1, Rsa1.0_00557.1_g00009.1, Rsa1.0_00558.1_g00003.1, Rsa1.0_00562.1_g00002.1, Rsa1.0_00562.1_g00004.1, Rsa1.0_00562.1_g00012.1, Rsa1.0_00565.1_g00004.1,
Rsa1.0_00566.1_g00007.1, Rsa1.0_00570.1_g00011.1, Rsa1.0_00570.1_g00012.1, Rsa1.0_00571.1_g00010.1, Rsa1.0_00571.1_g00015.1, Rsa1.0_00572.1_g00011.1, Rsa1.0_00574.1_g00004.1, Rsa1.0_00575.1_g00006.1, Rsa1.0_00576.1_g00011.1, Rsa1.0_00576.1_g00026.1, Rsa1.0_00577.1_g00026.1, Rsa1.0_00577.1_g00027.1, Rsa1.0_00577.1_g00028.1, Rsa1.0_00579.1_g00007.1, Rsa1.0_00582.1_g00017.1, Rsa1.0_00582.1_g00021.1, Rsa1.0_00586.1_g00015.1, Rsa1.0_00587.1_g00008.1, Rsa1.0_00588.1_g00002.1, Rsa1.0_00593.1_g00018.1, Rsa1.0_00593.1_g00020.1, Rsa1.0_00595.1_g00025.1, Rsa1.0_00596.1_g00001.1, Rsa1.0_00598.1_g00004.1, Rsa1.0_00602.1_g00004.1,
Rsa1.0_00604.1_g00018.1, Rsa1.0_00605.1_g00002.1, Rsa1.0_00609.1_g00017.1, Rsa1.0_00609.1_g00018.1, Rsa1.0_00610.1_g00002.1, Rsa1.0_00611.1_g00002.1, Rsa1.0_00612.1_g00012.1, Rsa1.0_00612.1_g00017.1, Rsa1.0_00615.1_g00011.1, Rsa1.0_00617.1_g00011.1, Rsa1.0_00621.1_g00009.1, Rsa1.0_00623.1_g00005.1, Rsa1.0_00623.1_g00012.1, Rsa1.0_00624.1_g00006.1, Rsa1.0_00624.1_g00011.1, Rsa1.0_00626.1_g00001.1, Rsa1.0_00627.1_g00007.1, Rsa1.0_00627.1_g00008.1, Rsa1.0_00628.1_g00002.1, Rsa1.0_00628.1_g00006.1, Rsa1.0_00628.1_g00014.1, Rsa1.0_00628.1_g00025.1, Rsa1.0_00629.1_g00004.1, Rsa1.0_00630.1_g00002.1, Rsa1.0_00632.1_g00010.1,
Rsa1.0_00632.1_g00014.1, Rsa1.0_00632.1_g00024.1, Rsa1.0_00632.1_g00026.1, Rsa1.0_00635.1_g00010.1, Rsa1.0_00635.1_g00014.1, Rsa1.0_00635.1_g00020.1, Rsa1.0_00636.1_g00005.1, Rsa1.0_00642.1_g00007.1, Rsa1.0_00642.1_g00010.1, Rsa1.0_00642.1_g00017.1, Rsa1.0_00642.1_g00018.1, Rsa1.0_00642.1_g00025.1, Rsa1.0_00645.1_g00002.1, Rsa1.0_00645.1_g00022.1, Rsa1.0_00646.1_g00005.1, Rsa1.0_00646.1_g00010.1, Rsa1.0_00646.1_g00014.1, Rsa1.0_00647.1_g00004.1, Rsa1.0_00647.1_g00013.1, Rsa1.0_00650.1_g00007.1, Rsa1.0_00650.1_g00009.1, Rsa1.0_00653.1_g00002.1, Rsa1.0_00654.1_g00015.1, Rsa1.0_00655.1_g00019.1, Rsa1.0_00657.1_g00016.1,
Rsa1.0_00657.1_g00017.1, Rsa1.0_00657.1_g00020.1, Rsa1.0_00658.1_g00002.1, Rsa1.0_00658.1_g00004.1, Rsa1.0_00659.1_g00011.1, Rsa1.0_00659.1_g00012.1, Rsa1.0_00661.1_g00002.1, Rsa1.0_00661.1_g00017.1, Rsa1.0_00661.1_g00026.1, Rsa1.0_00663.1_g00006.1, Rsa1.0_00664.1_g00010.1, Rsa1.0_00664.1_g00011.1, Rsa1.0_00668.1_g00004.1, Rsa1.0_00668.1_g00013.1, Rsa1.0_00670.1_g00006.1, Rsa1.0_00670.1_g00007.1, Rsa1.0_00671.1_g00001.1, Rsa1.0_00671.1_g00004.1, Rsa1.0_00671.1_g00014.1, Rsa1.0_00672.1_g00004.1, Rsa1.0_00674.1_g00006.1, Rsa1.0_00674.1_g00009.1, Rsa1.0_00675.1_g00007.1, Rsa1.0_00675.1_g00013.1, Rsa1.0_00676.1_g00007.1,
Rsa1.0_00678.1_g00013.1, Rsa1.0_00678.1_g00019.1, Rsa1.0_00679.1_g00004.1, Rsa1.0_00679.1_g00006.1, Rsa1.0_00679.1_g00007.1, Rsa1.0_00681.1_g00003.1, Rsa1.0_00681.1_g00009.1, Rsa1.0_00684.1_g00002.1, Rsa1.0_00684.1_g00003.1, Rsa1.0_00685.1_g00004.1, Rsa1.0_00686.1_g00008.1, Rsa1.0_00686.1_g00016.1, Rsa1.0_00688.1_g00007.1, Rsa1.0_00689.1_g00008.1, Rsa1.0_00690.1_g00003.1, Rsa1.0_00694.1_g00003.1, Rsa1.0_00694.1_g00008.1, Rsa1.0_00697.1_g00012.1, Rsa1.0_00698.1_g00016.1, Rsa1.0_00699.1_g00003.1, Rsa1.0_00700.1_g00001.1, Rsa1.0_00700.1_g00009.1, Rsa1.0_00703.1_g00002.1, Rsa1.0_00703.1_g00004.1, Rsa1.0_00705.1_g00009.1,
Rsa1.0_00705.1_g00010.1, Rsa1.0_00706.1_g00002.1, Rsa1.0_00707.1_g00024.1, Rsa1.0_00708.1_g00003.1, Rsa1.0_00708.1_g00004.1, Rsa1.0_00708.1_g00013.1, Rsa1.0_00710.1_g00003.1, Rsa1.0_00711.1_g00013.1, Rsa1.0_00712.1_g00006.1, Rsa1.0_00712.1_g00010.1, Rsa1.0_00712.1_g00016.1, Rsa1.0_00713.1_g00003.1, Rsa1.0_00713.1_g00004.1, Rsa1.0_00714.1_g00007.1, Rsa1.0_00718.1_g00020.1, Rsa1.0_00719.1_g00002.1, Rsa1.0_00720.1_g00005.1, Rsa1.0_00720.1_g00014.1, Rsa1.0_00721.1_g00002.1, Rsa1.0_00721.1_g00010.1, Rsa1.0_00722.1_g00009.1, Rsa1.0_00723.1_g00005.1, Rsa1.0_00724.1_g00002.1, Rsa1.0_00728.1_g00016.1, Rsa1.0_00729.1_g00009.1,
Rsa1.0_00729.1_g00011.1, Rsa1.0_00729.1_g00013.1, Rsa1.0_00730.1_g00007.1, Rsa1.0_00730.1_g00011.1, Rsa1.0_00731.1_g00003.1, Rsa1.0_00734.1_g00001.1, Rsa1.0_00734.1_g00009.1, Rsa1.0_00738.1_g00005.1, Rsa1.0_00739.1_g00005.1, Rsa1.0_00740.1_g00009.1, Rsa1.0_00740.1_g00010.1, Rsa1.0_00741.1_g00012.1, Rsa1.0_00741.1_g00017.1, Rsa1.0_00746.1_g00002.1, Rsa1.0_00746.1_g00003.1, Rsa1.0_00746.1_g00004.1, Rsa1.0_00753.1_g00001.1, Rsa1.0_00753.1_g00002.1, Rsa1.0_00753.1_g00006.1, Rsa1.0_00753.1_g00008.1, Rsa1.0_00754.1_g00013.1, Rsa1.0_00758.1_g00011.1, Rsa1.0_00758.1_g00012.1, Rsa1.0_00759.1_g00002.1, Rsa1.0_00761.1_g00007.1,
Rsa1.0_00767.1_g00004.1, Rsa1.0_00767.1_g00007.1, Rsa1.0_00769.1_g00009.1, Rsa1.0_00770.1_g00008.1, Rsa1.0_00775.1_g00005.1, Rsa1.0_00777.1_g00005.1, Rsa1.0_00778.1_g00013.1, Rsa1.0_00780.1_g00009.1, Rsa1.0_00782.1_g00016.1, Rsa1.0_00782.1_g00017.1, Rsa1.0_00784.1_g00001.1, Rsa1.0_00784.1_g00008.1, Rsa1.0_00785.1_g00009.1, Rsa1.0_00786.1_g00005.1, Rsa1.0_00786.1_g00014.1, Rsa1.0_00789.1_g00001.1, Rsa1.0_00789.1_g00012.1, Rsa1.0_00791.1_g00003.1, Rsa1.0_00792.1_g00003.1, Rsa1.0_00792.1_g00005.1, Rsa1.0_00793.1_g00004.1, Rsa1.0_00793.1_g00005.1, Rsa1.0_00794.1_g00003.1, Rsa1.0_00795.1_g00010.1, Rsa1.0_00796.1_g00008.1,
Rsa1.0_00796.1_g00009.1, Rsa1.0_00800.1_g00003.1, Rsa1.0_00802.1_g00006.1, Rsa1.0_00804.1_g00008.1, Rsa1.0_00805.1_g00004.1, Rsa1.0_00805.1_g00007.1, Rsa1.0_00805.1_g00008.1, Rsa1.0_00806.1_g00009.1, Rsa1.0_00807.1_g00002.1, Rsa1.0_00810.1_g00010.1, Rsa1.0_00813.1_g00004.1, Rsa1.0_00813.1_g00005.1, Rsa1.0_00813.1_g00013.1, Rsa1.0_00816.1_g00014.1, Rsa1.0_00816.1_g00034.1, Rsa1.0_00817.1_g00006.1, Rsa1.0_00823.1_g00009.1, Rsa1.0_00824.1_g00010.1, Rsa1.0_00824.1_g00011.1, Rsa1.0_00826.1_g00008.1, Rsa1.0_00826.1_g00010.1, Rsa1.0_00826.1_g00015.1, Rsa1.0_00827.1_g00011.1, Rsa1.0_00829.1_g00005.1, Rsa1.0_00829.1_g00011.1,
Rsa1.0_00829.1_g00013.1, Rsa1.0_00833.1_g00001.1, Rsa1.0_00835.1_g00017.1, Rsa1.0_00837.1_g00004.1, Rsa1.0_00838.1_g00004.1, Rsa1.0_00838.1_g00011.1, Rsa1.0_00842.1_g00001.1, Rsa1.0_00842.1_g00006.1, Rsa1.0_00842.1_g00007.1, Rsa1.0_00842.1_g00008.1, Rsa1.0_00846.1_g00010.1, Rsa1.0_00847.1_g00003.1, Rsa1.0_00851.1_g00011.1, Rsa1.0_00853.1_g00006.1, Rsa1.0_00860.1_g00002.1, Rsa1.0_00863.1_g00008.1, Rsa1.0_00863.1_g00018.1, Rsa1.0_00863.1_g00020.1, Rsa1.0_00867.1_g00008.1, Rsa1.0_00867.1_g00009.1, Rsa1.0_00867.1_g00011.1, Rsa1.0_00867.1_g00012.1, Rsa1.0_00869.1_g00004.1, Rsa1.0_00871.1_g00003.1, Rsa1.0_00876.1_g00004.1,
Rsa1.0_00876.1_g00007.1, Rsa1.0_00876.1_g00008.1, Rsa1.0_00878.1_g00011.1, Rsa1.0_00878.1_g00015.1, Rsa1.0_00880.1_g00014.1, Rsa1.0_00882.1_g00005.1, Rsa1.0_00883.1_g00011.1, Rsa1.0_00889.1_g00005.1, Rsa1.0_00890.1_g00027.1, Rsa1.0_00890.1_g00032.1, Rsa1.0_00893.1_g00001.1, Rsa1.0_00893.1_g00005.1, Rsa1.0_00894.1_g00003.1, Rsa1.0_00894.1_g00004.1, Rsa1.0_00895.1_g00005.1, Rsa1.0_00896.1_g00001.1, Rsa1.0_00897.1_g00004.1, Rsa1.0_00897.1_g00013.1, Rsa1.0_00899.1_g00004.1, Rsa1.0_00899.1_g00007.1, Rsa1.0_00900.1_g00008.1, Rsa1.0_00902.1_g00006.1, Rsa1.0_00903.1_g00008.1, Rsa1.0_00903.1_g00011.1, Rsa1.0_00904.1_g00001.1,
Rsa1.0_00905.1_g00003.1, Rsa1.0_00907.1_g00006.1, Rsa1.0_00907.1_g00010.1, Rsa1.0_00908.1_g00010.1, Rsa1.0_00911.1_g00010.1, Rsa1.0_00911.1_g00011.1, Rsa1.0_00911.1_g00015.1, Rsa1.0_00913.1_g00001.1, Rsa1.0_00913.1_g00003.1, Rsa1.0_00913.1_g00004.1, Rsa1.0_00913.1_g00011.1, Rsa1.0_00914.1_g00013.1, Rsa1.0_00915.1_g00024.1, Rsa1.0_00917.1_g00007.1, Rsa1.0_00920.1_g00002.1, Rsa1.0_00921.1_g00005.1, Rsa1.0_00925.1_g00003.1, Rsa1.0_00925.1_g00007.1, Rsa1.0_00926.1_g00004.1, Rsa1.0_00926.1_g00008.1, Rsa1.0_00926.1_g00012.1, Rsa1.0_00928.1_g00012.1, Rsa1.0_00930.1_g00004.1, Rsa1.0_00930.1_g00005.1, Rsa1.0_00930.1_g00007.1,
Rsa1.0_00931.1_g00003.1, Rsa1.0_00931.1_g00004.1, Rsa1.0_00931.1_g00008.1, Rsa1.0_00931.1_g00009.1, Rsa1.0_00934.1_g00009.1, Rsa1.0_00939.1_g00017.1, Rsa1.0_00940.1_g00001.1, Rsa1.0_00940.1_g00002.1, Rsa1.0_00940.1_g00013.1, Rsa1.0_00942.1_g00011.1, Rsa1.0_00945.1_g00005.1, Rsa1.0_00945.1_g00008.1, Rsa1.0_00945.1_g00010.1, Rsa1.0_00945.1_g00011.1, Rsa1.0_00947.1_g00004.1, Rsa1.0_00949.1_g00008.1, Rsa1.0_00950.1_g00008.1, Rsa1.0_00951.1_g00015.1, Rsa1.0_00952.1_g00005.1, Rsa1.0_00954.1_g00006.1, Rsa1.0_00954.1_g00012.1, Rsa1.0_00958.1_g00001.1, Rsa1.0_00958.1_g00005.1, Rsa1.0_00959.1_g00003.1, Rsa1.0_00959.1_g00004.1,
Rsa1.0_00960.1_g00004.1, Rsa1.0_00960.1_g00006.1, Rsa1.0_00961.1_g00004.1, Rsa1.0_00961.1_g00005.1, Rsa1.0_00961.1_g00006.1, Rsa1.0_00964.1_g00012.1, Rsa1.0_00964.1_g00013.1, Rsa1.0_00964.1_g00023.1, Rsa1.0_00966.1_g00006.1, Rsa1.0_00970.1_g00008.1, Rsa1.0_00970.1_g00009.1, Rsa1.0_00973.1_g00003.1, Rsa1.0_00976.1_g00003.1, Rsa1.0_00977.1_g00017.1, Rsa1.0_00979.1_g00009.1, Rsa1.0_00982.1_g00003.1, Rsa1.0_00985.1_g00006.1, Rsa1.0_00985.1_g00007.1, Rsa1.0_00989.1_g00004.1, Rsa1.0_00990.1_g00002.1, Rsa1.0_00990.1_g00003.1, Rsa1.0_00990.1_g00004.1, Rsa1.0_00990.1_g00007.1, Rsa1.0_00991.1_g00013.1, Rsa1.0_00992.1_g00009.1,
Rsa1.0_00992.1_g00010.1, Rsa1.0_00997.1_g00004.1, Rsa1.0_00997.1_g00009.1, Rsa1.0_01004.1_g00001.1, Rsa1.0_01004.1_g00011.1, Rsa1.0_01004.1_g00014.1, Rsa1.0_01005.1_g00009.1, Rsa1.0_01006.1_g00006.1, Rsa1.0_01006.1_g00013.1, Rsa1.0_01007.1_g00008.1, Rsa1.0_01007.1_g00010.1, Rsa1.0_01008.1_g00007.1, Rsa1.0_01010.1_g00008.1, Rsa1.0_01011.1_g00006.1, Rsa1.0_01015.1_g00002.1, Rsa1.0_01016.1_g00013.1, Rsa1.0_01023.1_g00001.1, Rsa1.0_01024.1_g00006.1, Rsa1.0_01026.1_g00017.1, Rsa1.0_01028.1_g00001.1, Rsa1.0_01029.1_g00018.1, Rsa1.0_01029.1_g00019.1, Rsa1.0_01029.1_g00026.1, Rsa1.0_01030.1_g00010.1, Rsa1.0_01031.1_g00002.1,
Rsa1.0_01031.1_g00007.1, Rsa1.0_01039.1_g00007.1, Rsa1.0_01042.1_g00007.1, Rsa1.0_01043.1_g00010.1, Rsa1.0_01044.1_g00003.1, Rsa1.0_01045.1_g00005.1, Rsa1.0_01048.1_g00002.1, Rsa1.0_01061.1_g00006.1, Rsa1.0_01063.1_g00003.1, Rsa1.0_01064.1_g00010.1, Rsa1.0_01068.1_g00007.1, Rsa1.0_01068.1_g00008.1, Rsa1.0_01071.1_g00006.1, Rsa1.0_01071.1_g00007.1, Rsa1.0_01072.1_g00007.1, Rsa1.0_01073.1_g00002.1, Rsa1.0_01075.1_g00006.1, Rsa1.0_01076.1_g00001.1, Rsa1.0_01076.1_g00009.1, Rsa1.0_01077.1_g00008.1, Rsa1.0_01077.1_g00010.1, Rsa1.0_01077.1_g00015.1, Rsa1.0_01078.1_g00003.1, Rsa1.0_01078.1_g00010.1, Rsa1.0_01078.1_g00011.1
